Type II secretion/Type IV pili in Achromobacter xylosoxidans A8

Genome GCF_000165835.1 (Betaproteobacteria); 10 of 27 orthologous groups present.

- FimT, Type IV pilus assembly protein FimT or FimU (COG4970): AXYL_RS10730 (WP_013392814.1, 206 aa)
- GspD, Type II/type III secretion systems/type IV pilus secretin GspD/PulD/PilQ/YscC/InvG/EscC/HrcC,GspD/ SctC family (COG1450): AXYL_RS10705 (WP_013392809.1, 528 aa), AXYL_RS13215 (WP_013393297.1, 790 aa), AXYL_RS33695 (WP_013397300.1, 556 aa)
- GspE, Type II secretion system/type IV pilus assembly ATPase GspE/PulE/PilB (COG2804): AXYL_RS10720 (WP_013392812.1, 583 aa), AXYL_RS13220 (WP_013393298.1, 475 aa), AXYL_RS33685 (WP_158307683.1, 621 aa)
- GspF, Type II secretion system/type IV pilus membrane platform protein GspF/PulF/PilC (COG1459): AXYL_RS13210 (WP_013393296.1, 401 aa)
- GspN, Type II secretion system protein GspN/PulN (COG6001): AXYL_RS13235 (WP_013393301.1, 250 aa)
- GspO, Type II secretion system/type IV prepilin peptidase GspO/PulO/PilD (COG1989): AXYL_RS02745 (WP_041652146.1, 282 aa), AXYL_RS22060 (WP_013395081.1, 173 aa), AXYL_RS34175 (WP_013397245.1, 233 aa)
- GspO, Type II secretion system/type IV prepilin peptidase GspO/PulO/PilD (COG2165): AXYL_RS13260 (WP_041653432.1, 133 aa), AXYL_RS13270 (WP_013393308.1, 142 aa)
- PulJ, Type II secretion system protein PulJ/XcpW (COG4795): AXYL_RS13255 (WP_013393305.1, 201 aa)
- FimV, Type IV pilus assembly protein FimV (COG3170): AXYL_RS11115 (WP_237709995.1, 584 aa)
- PilT, Type IV pilus retraction ATPase PilT/PilU (COG2805): AXYL_RS33705 (WP_013397302.1, 408 aa)
Not found in this genome: EpsS (COG6003), GspC (COG3031), GspL (COG4972), GspM (COG3166), GspS (COG6002), ComE (COG4796), PilO (COG3167), PilA (COG4969), PilE (COG4968), PilF (COG3063), PilJ (COG6004), PilV (COG4967), PilW (COG4966), PilX (COG4726), PilY1 (COG3419), PilX2 (COG6006), PilY2 (COG6005)
